Vitamin B6 metabolism in Candidatus Coxiella mudrowiae
Subsystem of KBase model GCF_001077715.1, a genome-scale metabolic model of Candidatus Coxiella mudrowiae. It holds 8 reactions and 6 genes.
The model file names no subsystems; reactions are grouped by the subsystem or pathway that their identifiers have in BiGG, VMH, KEGG or MetaCyc, so a group may be only a fragment of its pathway.

reaction | equation | compartment | EC | gene rule | PMID
rxn04070_c0: pyridoxine 5'-phosphate synthase | 1-deoxy-D-xylulose5-phosphate + 3-Amino-2-oxopropyl phosphate → 2 H2O + Phosphate + H+ + Pyridoxine phosphate | cytosol | 2.6.99.2 | CleRt_RS01705 | -
rxn00209_c0: Pyridoxine 5-phosphate:oxygen oxidoreductase (deaminating) | O2 + Pyridoxine phosphate → Pyridoxal phosphate + H2O2 | cytosol | 1.4.3.5 | CleRt_RS04360 | -
rxn01331_c0: D-erythrose 4-phosphate:NAD+ oxidoreductase | H2O + NAD + D-Erythrose4-phosphate → NADH + 2 H+ + 4-Phosphoerythronate | cytosol | 1.2.1.72 | CleRt_RS00740 | -
rxn02939_c0: 4-phospho-D-erythronate:NAD+ 2-oxidoreductase | NAD + 4-Phosphoerythronate ⇌ NADH + H+ + 2-Oxo-3-hydroxy-4-phosphobutanoate | cytosol | 1.1.1.290 | CleRt_RS00635 | -
rxn03445_c0: O-Phospho-4-hydroxy-L-threonine:2-oxoglutarate aminotransferase | 2-Oxoglutarate + 4-(Phosphonooxy)-threonine ⇌ L-Glutamate + 2-Oxo-3-hydroxy-4-phosphobutanoate | cytosol | 2.6.1.52 | CleRt_RS03835 | -
rxn00208_c0: Pyridoxamine-5'-phosphate:oxygen oxidoreductase (deaminating) | H2O + O2 + Pyridoxamine phosphate → NH3 + Pyridoxal phosphate + H2O2 | cytosol | 1.4.3.5 | CleRt_RS04360 | -
rxn03951_c0: NAD-dependent threonine 4-phosphate dehydrogenase | NAD + 4-(Phosphonooxy)-threonine ⇌ NADH + H+ + 2-Amino-3-oxo-4-phosphonooxybutyrate | cytosol | 1.1.1.262 | CleRt_RS07730 | -
rxn05144_c0: Pyridoxal 5-phosphate synthase | L-Glutamine + Glyceraldehyde3-phosphate + D-Ribulose5-phosphate → 3 H2O + Phosphate + Pyridoxal phosphate + L-Glutamate + H+ | cytosol | - | - | -